Murein Biosynthesis in Corynebacterium caspium DSM 44850
Subsystem of EMBL GEMs Corynebacterium caspium DSM 44850, a genome-scale metabolic model of Corynebacterium caspium DSM 44850. It holds 3 reactions and 2 genes.
The model file names no subsystems; reactions are grouped by the subsystem or pathway that their identifiers have in BiGG, VMH, KEGG or MetaCyc, so a group may be only a fragment of its pathway.

reaction | equation | compartment | EC | gene rule | PMID
Murein D,D-carboxypeptidase (murein5p3p) (periplasm) | H2O + Two linked disacharide pentapeptide and tripeptide murein units (uncrosslinked, middle of chain) => D-Alanine + Two linked disacharide tetrapeptide and tripeptide murein units (uncrosslinked, middle of chain) | periplasm | 3.4.16.4 | - | -
Murein polymerizing transglycosylase | 2 Undecaprenyl-diphospho-N-acetylmuramoyl-(N-acetylglucosamine)-L-ala-D-glu-meso-2,6-diaminopimeloyl-D-ala-D-ala [cytosol] => 2 H+ [cytosol] + 2 Undecaprenyl diphosphate [cytosol] + Two linked disacharide pentapeptide murein units (uncrosslinked, middle of chain) [periplasm] | several | - | WP_018340538.1 | -
Murein crosslinking transpeptidase 1B:(A2pm->A2pm) (periplasm) | Two linked disacharide pentapeptide murein units (uncrosslinked, middle of chain) => D-Alanyl-D-alanine + Two disacharide linked murein units, pentapeptide corsslinked tripeptide (A2pm->A2pm) (middle of chain) | periplasm | - | WP_018340538.1 or WP_018340615.1 | -

Genes: WP_018340538.1, WP_018340615.1